Lysine metabolism in Aspergillus oryzae
Subsystem of pAo_NRRL_5592 (panAsp-GEM), a genome-scale metabolic model of Aspergillus oryzae. It holds 11 reactions and 13 genes.

1. Methylcitrate dehydratase, EC 4.2.1.79
   homocitrate <-> but-1-ene-1,2,4-tricarboxylate + H2O  (mitochondrion)
   Genes: cluster_2104

2. Homoaconitase, EC 4.2.1.36
   but-1-ene-1,2,4-tricarboxylate + H2O <-> homoisocitrate  (mitochondrion)
   Genes: cluster_1634

3. Homoisocitrate dehydrogenase, EC 1.1.1.87
   homoisocitrate + NAD(+) <-> 2-oxoadipate + CO2 + NADH  (cytoplasm)
   Genes: cluster_11605

4. 2-aminoadipate transaminase, EC 2.6.1.39
   2-oxoadipate + L-glutamate <-> 2-oxoglutarate + L-2-aminoadipate  (cytoplasm)
   Genes: cluster_8736 or cluster_8858

5. Homocitrate synthase, EC 2.3.3.14
   acetyl-CoA + 2-oxoglutarate + H2O -> CoA + homocitrate  (cytoplasm)
   Genes: cluster_4477

6. Methylcitrate dehydratase, EC 4.2.1.79
   homocitrate <-> but-1-ene-1,2,4-tricarboxylate + H2O  (cytoplasm)
   Genes: cluster_2104 or cluster_7252

7. Saccharopine dehydrogenase (NAD+, L-lysine forming), EC 1.5.1.7
   NAD(+) + L-saccharopine + H2O <-> 2-oxoglutarate + L-lysine + NADH  (cytoplasm)
   Genes: cluster_2137 or cluster_2498

8. Lysyl-tRNA synthetase, EC 6.1.1.6
   ATP + L-lysine + transfer RNA -> AMP + L-lysyl-tRNA(Lys) + diphosphate  (cytoplasm)
   Genes: cluster_2188 or cluster_6337

9. Alpha-aminoadipate reductase, EC 1.2.1.31
   L-2-aminoadipate + ATP + NADPH -> L-2-aminoadipate 6-semialdehyde + AMP + diphosphate + NADP(+)  (cytoplasm)
   Genes: cluster_855

10. Saccharopine dehydrogenase (NADP, L-glutamate-forming), EC 1.5.1.10
   L-2-aminoadipate 6-semialdehyde + L-glutamate + NADPH <-> L-saccharopine + NADP(+) + H2O  (cytoplasm)
   Genes: cluster_2498

11. Dihydrodipicolinate synthase, EC 4.2.1.52
   L-aspartate 4-semialdehyde + pyruvate -> (S)-2,3-dihydrodipicolinate + 2 H2O  (cytoplasm)
   Genes: cluster_11604

Genes: cluster_4477, cluster_2104, cluster_7252, cluster_1634, cluster_855, cluster_2498, cluster_11605, cluster_8736, cluster_8858, cluster_2137, cluster_11604, cluster_2188, cluster_6337